CTP biosynthesis via de novo pathway in Dickeya dadantii 3937

Class: Pyrimidine metabolism. Proteins placed by automatic annotation (unreviewed entries).

Sub-pathway: UDP from UMP (UMPK route)
Step 1 of 1: UMP kinase (EC 2.7.4.22). Genes: pyrH (Dda3937_00881, E0SCD1)
  UMP + ATP = UDP + ADP [RHEA:24400]

Sub-pathway: CTP from UDP
Step 2 of 2: CTP synthase (glutamine hydrolyzing) (EC 6.3.4.2). Genes: Dda3937_01579 (E0SGI5)
  UTP + L-glutamine + ATP + H2O = CTP + L-glutamate + ADP + phosphate + 2 H(+) [RHEA:26426]
Step 2 of 2: CTP synthase (glutamine hydrolyzing) (EC 6.3.4.2). Genes: pyrG (Dda3937_00197, E0SDL5)
  UTP + L-glutamine + ATP + H2O = CTP + L-glutamate + ADP + phosphate + 2 H(+) [RHEA:26426]
  UTP + NH4(+) + ATP = CTP + ADP + phosphate + 2 H(+) [RHEA:16597]
  L-glutamine + H2O = L-glutamate + NH4(+) [RHEA:15889]
